A KEGG organism pathway
Organism: Pseudomonas multiresinivorans (Prokaryotes > Bacteria > other Gammaproteobacteria > Pseudomonas)
Derived from the reference map by orthology, which does not show that the pathway is active here.

Genes:
  mutS (G4G71_24520): DNA mismatch repair protein MutS [K03555]
  mutL (G4G71_05940): DNA mismatch repair endonuclease MutL [K03572]
  uvrD (G4G71_03320): DNA helicase II [K03657; EC 5.6.2.4]
  sbcB (G4G71_08285): exodeoxyribonuclease I [K01141; EC 3.1.11.1]
  G4G71_09535: exodeoxyribonuclease VII large subunit [K03601; EC 3.1.11.6]
  G4G71_28345: exodeoxyribonuclease VII small subunit [K03602; EC 3.1.11.6]
  recJ (G4G71_25240): single-stranded-DNA-specific exonuclease RecJ [K07462; EC 3.1.-.-]
  ssb (G4G71_29190): single-stranded DNA-binding protein [K03111]
  dnaE (G4G71_24620): DNA polymerase III subunit alpha [K02337; EC 2.7.7.7]
  dnaN (G4G71_02810): DNA polymerase III subunit beta [K02338; EC 2.7.7.7]
  dnaX (G4G71_19010): DNA polymerase III subunit gamma/tau [K02343; EC 2.7.7.7]
  G4G71_28800: DNA polymerase III subunit delta [K02340; EC 2.7.7.7]
  G4G71_20055: DNA polymerase III subunit delta' [K02341; EC 2.7.7.7]
  G4G71_10810: 3'-5' exonuclease [K02342; EC 2.7.7.7]
  dnaQ (G4G71_11325): DNA polymerase III subunit epsilon [K02342; EC 2.7.7.7]
  G4G71_09290: DNA polymerase III subunit chi [K02339; EC 2.7.7.7]
  ligB (G4G71_05395): NAD-dependent DNA ligase LigB [K01972; EC 6.5.1.2]
  ligA (G4G71_19040): NAD-dependent DNA ligase LigA [K01972; EC 6.5.1.2]

The pathway described above: Mismatch repair - Pseudomonas multiresinivorans
KEGG pathway pmui03430
Class: Genetic Information Processing > Replication and repair

DNA mismatch repair (MMR) is a highly conserved biological pathway that plays a key role in maintaining genomic stability. MMR corrects DNA mismatches generated during DNA replication, thereby preventing mutations from becoming permanent in dividing cells. MMR also suppresses homologous recombination and was recently shown to play a role in DNA damage signaling. Defects in MMR are associated with genome-wide instability, predisposition to certain types of cancer including HNPCC, resistance to certain chemotherapeutic agents, and abnormalities in meiosis and sterility in mammalian systems. The Escherichia coli MMR pathway has been extensively studied and is well characterized. In E. coli, the mismatch-activated MutS-MutL-ATP complex licenses MutH to incise the nearest unmethylated GATC sequence. UvrD and an exonuclease generate a gap. This gap is filled by pol III and DNA ligase. The GATC sites are then methylated by Dam. Several human MMR proteins have been identified based on their homology to E. coli MMR proteins. These include human homologs of MutS and MutL. Although E. coli MutS and MutL proteins are homodimers, human MutS and MutL homologs are heterodimers. The role of hemimethylated dGATC sites as a signal for strand discrimination is not conserved from E. coli to human. Human MMR is presumed to be nick-directed in vivo, and is thought to discriminate daughter and template strands using a strand-specific nick.
